Phenylalanine metabolism in Mesorhizobium loti MAFF303099
Subsystem of AGORA2 Mesorhizobium loti MAFF303099, a genome-scale metabolic model of Mesorhizobium loti MAFF303099, version 2.01. It holds 18 reactions and 29 genes.
Reactions are grouped by the subsystem they have in other AGORA2 strains.

reaction | equation | compartment | EC | gene rule | PMID
DDPA: 3-deoxy-D-arabino-heptulosonate 7-phosphate synthetase | D-Erythrose 4-phosphate + H2O + Phosphoenolpyruvate => 2-Dehydro-3-deoxy-D-arabino-heptonate 7-phosphate + phosphate | cytoplasm | 4.1.2.15 | g.571.peg.3762 and g.571.peg.6500 and unknown gene | -
DHQS: 3-dehydroquinate synthase | 2-Dehydro-3-deoxy-D-arabino-heptonate 7-phosphate => 3-Dehydroquinate + phosphate | cytoplasm | 4.2.3.4 | g.571.peg.1064 | -
DHQTi: 3-dehydroquinate dehydratase, irreversible | 3-Dehydroquinate => 3-Dehydroshikimate + H2O | cytoplasm | 4.2.1.10 | g.571.peg.682 | -
DHSKDH: 3-Dehydroshikimate hydro-lyase | 3-Dehydroshikimate => Protocatechuate + H2O | cytoplasm | 4.2.1.118 | g.571.peg.187 | -
SHK3Dr: shikimate dehydrogenase | 3-Dehydroshikimate + H+ + NADPH <=> NADP+ + Shikimate | cytoplasm | 1.1.1.25 | g.571.peg.2151 | -
SHKK: shikimate kinase | ATP + Shikimate => ADP + H+ + Shikimate 5-phosphate | cytoplasm | 2.7.1.71 | 266835.9.2847_1.peg or 266835.9.5022_1.peg or 266835.9.5041_1.peg | -
PSCVT: 3-phosphoshikimate 1-carboxyvinyltransferase | Phosphoenolpyruvate + Shikimate 5-phosphate <=> 5-O-(1-Carboxyvinyl)-3-phosphoshikimate + phosphate | cytoplasm | 2.5.1.19 | 266835.9.4127_6.peg | -
CHORS: chorismate synthase | 5-O-(1-Carboxyvinyl)-3-phosphoshikimate => chorismate + phosphate | cytoplasm | 4.2.3.5 | 266835.9.5960.peg | -
CHORM: chorismate mutase | chorismate => Prephenate | cytoplasm | 5.4.99.5 | 266835.9.3456_10.peg | -
LARGNAT: L-arogenate:2-oxoglutarate aminotransferase | L-Arogenate + Oxaloacetate <=> L-aspartate + Prephenate | cytoplasm | 2.6.1.57 | 266835.9.2043_21.peg or 266835.9.2817_17_20.peg or 266835.9.2817_17_20.peg or 266835.9.323_21.peg or 266835.9.46_21.peg or 266835.9.4603_20.peg or 266835.9.4681_21.peg or 266835.9.5667_17.peg or 266835.9.6194_17.peg or 266835.9.6939_21.peg or 266835.9.6941_21.peg or 266835.9.745_21.peg | -
PPNDH: prephenate dehydratase | H+ + Prephenate => CO2 + H2O + keto-phenylpyruvate | cytoplasm | 4.2.1.51 | 266835.9.4370_13.peg | -
PHETA1: Phenylalanine Transaminase | 2-Oxoglutarate + L-phenylalanine <=> L-glutamate + keto-phenylpyruvate | cytoplasm | 2.6.1.1, 2.6.1.42, 2.6.1.5, 2.6.1.57, 2.6.1.58, 2.6.1.9 | 266835.9.2043_21.peg or 266835.9.2817_17_20.peg or 266835.9.2817_17_20.peg or 266835.9.323_21.peg or 266835.9.46_21.peg or 266835.9.4603_20.peg or 266835.9.4681_21.peg or 266835.9.5667_17.peg or 266835.9.6194_17.peg or 266835.9.6939_21.peg or 266835.9.6941_21.peg or 266835.9.745_21.peg | -
PPOR: Phenylpyruvate:Oxygen Oxidoreductase (Hydroxylating, Decarboxylating) | O2 + keto-phenylpyruvate => 2-Hydroxyphenylacetate + CO2 | cytoplasm | 1.13.11.27 | g.571.peg.6813 or g.571.peg.6813 | -
DHCIND: 2,3-dihydroxycinnamate dehydrogenase | cis-3-(3-carboxyethenyl)-3,5-cyclohexadiene-1,2-diol + NAD+ => 2,3-dihydroxicinnamic acid + H+ + NADH | cytoplasm | 1.3.1.87 | g.571.peg.5269 | -
DHPPD: 2,3-dihydroxyphenylpropionate dehydrogenase | cis-3-(3-carboxyethyl)-3,5-cyclohexadiene-1,2-diol + NAD+ => 3-(2,3-Dihydroxyphenyl)propanoate + H+ + NADH | cytoplasm | 1.3.1.87 | g.571.peg.5269 | -
PHE4MO: L-Phenylalanine,tetrahydrobiopterin:oxygen oxidoreductase | O2 + L-phenylalanine + 5,6,7,8-tetrahydrobiopterin => 6,7-dihydrobiopterin + H2O + L-tyrosine | cytoplasm | 1.14.16.1 | g.571.peg.3819 | -
PHETHPTOX2: L-Phenylalanine, Tetrahydrobiopterin:Oxygen Oxidoreductase (4-Hydroxylating) | O2 + L-phenylalanine + 5,6,7,8-tetrahydrobiopterin => 4a-hydroxytetrahydrobiopterin + L-tyrosine | cytoplasm | - | g.571.peg.3819 | -
PHYCBOXL: L-Phenylalanine Carboxy-Lyase | H+ + L-phenylalanine => CO2 + 2-phenylethanamine | cytoplasm | 4.1.1.28, 4.1.1.53 | g.571.peg.2272 or g.571.peg.5912 | -